MapMan bin: Coenzyme metabolism > chlorophyll metabolism > chlorophyll biosynthesis > magnesium-chelatase complex > component CHLI
Species: Salvia bowleyana
Database: MapMan bin assignment (PLAZA 5.0)
Identifier: 7.13.1.1.3
Parent bin: Coenzyme metabolism > chlorophyll metabolism > chlorophyll biosynthesis > magnesium-chelatase complex

Genes assigned to this bin (1):
- SalBow8G5070
